Vitamin B2 metabolism in Bacillus pseudomycoides Rock1 4
Subsystem of AGORA2 Bacillus pseudomycoides Rock1 4, a genome-scale metabolic model of Bacillus pseudomycoides Rock1 4, version 2.01. It holds 13 reactions and 13 genes.

1. 3,4-Dihydroxy-2-butanone-4-phosphate synthase, EC 4.1.99.12
   D-ribulose 5-phosphate(2-) → 3,4-dihydroxy-2-butanone 4-phosphate + Formate + proton  (cytosol)
   Genes: 526998.3.2054_6.peg
   MetaNetX MNXR26412

2. riboflavin synthase, EC 2.5.1.9
   4-(1-D-Ribitylamino)-5-aminouracil + 3,4-dihydroxy-2-butanone 4-phosphate → 6,7-Dimethyl-8-(1-D-ribityl)lumazine + 2 Water + hydrogenphosphate  (cytosol)
   Genes: 526998.3.2053_8.peg
   MetaNetX MNXR82301

3. riboflavin synthase, EC 2.5.1.9
   2 6,7-Dimethyl-8-(1-D-ribityl)lumazine → 4-(1-D-Ribitylamino)-5-aminouracil + Riboflavin  (cytosol)
   Genes: 526998.3.2055_10.peg
   MetaNetX MNXR84099

4. Riboflavin Kinase, EC 2.7.1.26
   ATP + Riboflavin → ADP + FMN + proton  (cytosol)
   Genes: 526998.3."1731_17_19.peg or 526998.3.467_17_19".peg
   KEGG R00549; MetaNetX MNXR103429

5. FMN Adenylyltransferase, EC 2.7.7.2
   ATP + FMN + proton → Flavin adenine dinucleotide oxidized + Diphosphate  (cytosol)
   Genes: 526998.3."1731_17_19.peg or 526998.3.467_17_19".peg
   Rhea 17240; KEGG R00161; MetaNetX MNXR95501

6. diaminohydroxyphosphoribosylaminopryrimidine deaminase (25drapp), EC 3.5.4.26
   2,5-Diamino-6-(ribosylamino)-4-(3H)-pyrimidinone 5-phosphate + Water + proton → 5-Amino-6-(5-phosphoribosylamino)uracil + Ammonium  (cytosol)
   Genes: 526998.3.2056_2_5.peg

7. 5-amino-6-(5-phosphoribosylamino)uracil reductase, EC 1.1.1.193
   5-Amino-6-(5-phosphoribosylamino)uracil + proton + Nicotinamide adenine dinucleotide phosphate - reduced → 5-Amino-6-(5-phosphoribitylamino)uracil + Nicotinamide adenine dinucleotide phosphate  (cytosol)
   Genes: 526998.3.2056_2_5.peg
   MetaNetX MNXR745

8. pyrimidine phosphatase, EC 3.1.3.-
   5-Amino-6-(5-phosphoribitylamino)uracil + Water → 4-(1-D-Ribitylamino)-5-aminouracil + hydrogenphosphate  (cytosol)
   MetaNetX MNXR4352

9. Ferroxidase, EC 1.16.3.1
   4 Fe2+ + 4 proton + O2 → 4 Fe3+ + 2 Water  (cytosol)
   Genes: Bacillus_pseudomycoides_Rock1_4__.RAST.CDS.4425 or Bacillus_pseudomycoides_Rock1_4__.RAST.CDS.1804
   MetaNetX MNXR2250

10. GTP cyclohydrolase II, EC 3.5.4.25
   GTP + 3 Water → 2,5-Diamino-6-hydroxy-4-(5-phosphoribosylamino)-pyrimidine + Formate + 2 proton + Diphosphate  (cytosol)
   Genes: 526998.3.2054_6.peg
   MetaNetX MNXR2835

11. diaminohydroxyphosphoribosylaminopyrimidine deaminase, EC 3.5.4.26
   2,5-Diamino-6-hydroxy-4-(5-phosphoribosylamino)-pyrimidine + Water + proton → 5-Amino-6-(5-phosphoribosylamino)uracil + Ammonium  (cytosol)
   Genes: Bacillus_pseudomycoides_Rock1_4__.RAST.CDS.3485 and Bacillus_pseudomycoides_Rock1_4__.RAST.CDS.3485
   MetaNetX MNXR82287

12. GTP diphosphokinase, EC 2.7.6.5
   ATP + GTP → AMP + Guanosine 3-diphosphate 5-triphosphate + proton  (cytosol)
   Genes: Bacillus_pseudomycoides_Rock1_4__.RAST.CDS.3709 or (Bacillus_pseudomycoides_Rock1_4__.RAST.CDS.3769 or Bacillus_pseudomycoides_Rock1_4__.RAST.CDS.1060)
   MetaNetX MNXR69192

13. 5-Nucleotidase (dTMP), EC 3.1.3.35, 3.1.3.5, 3.1.3.89
   Water + NMN → hydrogenphosphate + N-Ribosylnicotinamide  (cytosol)
   Genes: Bacillus_pseudomycoides_Rock1_4__.RAST.CDS.1324
   MetaNetX MNXR15016